# RNA > regulation of transcription > PHD finger transcription factor

Organism: Physcomitrium patens
Source: MapMan bin assignment (MapMan 3, cosmoss V1.6)

Genes assigned to this bin (31):
- Pp1s120_75V6.1
- Pp1s133_46V6.1
- Pp1s138_166V6.1
- Pp1s171_11V6.1
- Pp1s175_26V6.1
- Pp1s1_764V6.1
- Pp1s237_47V6.1
- Pp1s240_87V6.1
- Pp1s271_42V6.1
- Pp1s282_23V6.1
- Pp1s298_65V6.1
- Pp1s2_204V6.1
- Pp1s307_14V6.1
- Pp1s314_39V6.1
- Pp1s347_12V6.1
- Pp1s36_158V6.1
- Pp1s36_158V6.2
- Pp1s384_37V6.1
- Pp1s389_5V6.1
- Pp1s397_21V6.1
- Pp1s412_30V6.1
- Pp1s42_75V6.1
- Pp1s444_4V6.1
- Pp1s50_31V6.1
- Pp1s56_182V6.1
- Pp1s58_70V6.1
- Pp1s79_220V6.1
- Pp1s81_182V6.1
- Pp1s90_96V6.1
- Pp1s93_144V6.1
- Pp1s98_52V6.1

Identifier: 27.3.63
Parent bin: RNA > regulation of transcription
